A KEGG organism pathway
Organism: Mycolicibacterium farcinogenes (Prokaryotes > Bacteria > Actinomycetota > Mycolicibacterium)
Projected from a reference pathway through KEGG orthologs, so not all of it need apply to this organism.

Reaction sequence 1:
1. UDP-glucose <=> UDP-alpha-D-galactose (R00291, EC 5.1.3.2). Catalysed by UDP-glucose 4-epimerase: K6L26_04675, K6L26_26870.
2. UDP-alpha-D-galactose <=> UDP-alpha-D-galactofuranose (R00505, EC 5.4.99.9). Catalysed by UDP-galactopyranose mutase: glf (K6L26_02860).

Reaction sequence 2 (genes listed for only part of it):
1. D-Galactose <=> alpha-D-Galactose (R10619, EC 5.1.3.3). Catalysed by aldose 1-epimerase: K6L26_28295.
2. alpha-D-Galactose => alpha-D-Galactose 1-phosphate. ATP + alpha-D-Galactose <=> ADP + alpha-D-Galactose 1-phosphate (R01092, EC 2.7.1.6). Catalysed by galactokinase: K6L26_26215.
3. alpha-D-Galactose 1-phosphate + UDP-glucose <=> UDP-alpha-D-galactose + D-Glucose 1-phosphate. Reaction R00955. No gene is listed for this step.
4. UDP-alpha-D-galactose <=> UDP-glucose. Reaction R00291 (K6L26_04675, K6L26_26870), as in step 1 of reaction sequence 1.

Further reactions:
D-Tagatose 6-phosphate <=> D-Tagatose 1,6-bisphosphate. D-Tagatose 6-phosphate + ATP <=> D-Tagatose 1,6-bisphosphate + ADP (R03236, EC 2.7.1.11). Catalysed by ATP-dependent phosphofructokinase / diphosphate-dependent phosphofructokinase: K6L26_20965.
alpha-D-Glucose <=> alpha-D-Glucose 6-phosphate. ATP + alpha-D-Glucose <=> ADP + alpha-D-Glucose 6-phosphate (R01786, EC 2.7.1.2). Catalysed by glucokinase: K6L26_25705.
Sucrose => D-Glucose + D-Fructose. Sucrose + H2O <=> D-Fructose + D-Glucose (R00801, EC 3.2.1.20). Catalysed by alpha-glucosidase: K6L26_11855.
D-Glucose 1-phosphate <=> UDP-glucose. UTP + D-Glucose 1-phosphate <=> Diphosphate + UDP-glucose (R00289, EC 2.7.7.9). Catalysed by UTP--glucose-1-phosphate uridylyltransferase: K6L26_03955, K6L26_07930.

The pathway described above: Galactose metabolism - Mycolicibacterium farcinogenes
KEGG pathway mfg00052
Class: Metabolism > Carbohydrate metabolism

Modules complete in this genome:
UDP-Galf biosynthesis, UDP-Glc => UDP-Galf (M01004)
